EMBL GEMs Xuhuaishuia manganoxidans DY6 4: Transport
Organism: Xuhuaishuia manganoxidans DY6 4
47 reactions and 38 genes.
The model file names no subsystems; reactions are grouped by the subsystem or pathway that their identifiers have in BiGG, VMH, KEGG or MetaCyc, so a group may be only a fragment of its pathway.

1. 3  AMP transport inout via proton symport (3AMPt6)
   3'-AMP [extracellular space] + H+ [extracellular space] <-> H+ [cytosol] + 3'-AMP [cytosol]

2. 3  CMP transport in via proton symport (3CMPt6)
   3'-cmp [extracellular space] + H+ [extracellular space] <-> H+ [cytosol] + 3'-cmp [cytosol]

3. Guanosine 3  phsophate transport inout via proton symport (3GMPt6)
   3'-GMP [extracellular space] + H+ [extracellular space] <-> H+ [cytosol] + 3'-GMP [cytosol]

4. 3  UMP transport in via proton symport (3UMPt6)
   3'-UMP [extracellular space] + H+ [extracellular space] <-> H+ [cytosol] + 3'-UMP [cytosol]

5. Beta Alanine transport in via proton symport (BALAt2r)
   Beta-Alanine [extracellular space] + H+ [extracellular space] -> Beta-Alanine [cytosol] + H+ [cytosol]

6. Cadmium transport out via ABC system (CD2abc1), EC 3.6.3.46
   ATP [cytosol] + Cadmium [cytosol] + H2O [cytosol] -> ADP [cytosol] + H+ [cytosol] + Phosphate [cytosol] + Cadmium [extracellular space]
   Genes: WP_009503880.1

7. Cadminum transport out via antiport (CD2t4)
   Cadmium [cytosol] + H+ [extracellular space] + Potassium [extracellular space] -> H+ [cytosol] + Potassium [cytosol] + Cadmium [extracellular space]
   Genes: WP_076367364.1

8. Citrate transport in via Ni complex (CITt12)
   Citrate [extracellular space] + H+ [extracellular space] + Nickel [extracellular space] -> Citrate [cytosol] + H+ [cytosol] + Nickel [cytosol]

9. COAt
   CoA [extracellular space] <-> CoA [cytosol]

10. Cobalt (Co+2) transport via diffusion (extracellular to cytoplasm) (COBALTt5)
   Co2+ [cytosol] <-> Co2+ [extracellular space]
   Genes: WP_083707795.1

11. Dodecanoate transport via proton symport (DDCAt2pp)
   Dodecanoate (n-C12:0) [periplasm] + H+ [periplasm] -> Dodecanoate (n-C12:0) [cytosol] + H+ [cytosol]
   Genes: WP_083707825.1

12. Dextrin transport in via proton symport (DEXTRINt2)
   H+ [extracellular space] + Dextrin [extracellular space] -> H+ [cytosol] + Dextrin [cytosol]

13. Iron (II) transport via ABC system (FE2abc)
   ATP [cytosol] + H2O [cytosol] + Fe2+ [extracellular space] -> ADP [cytosol] + Fe2+ [cytosol] + H+ [cytosol] + Phosphate [cytosol]
   Genes: WP_076978567.1

14. D-fructose transport via PEP:Pyr PTS (FRUpts)
   Phosphoenolpyruvate [cytosol] + D-Fructose [extracellular space] -> D-Fructose 1-phosphate [cytosol] + Pyruvate [cytosol]
   Genes: WP_076979903.1

15. D-glucose transport via ABC system (GLCabc), EC 3.6.3.17
   ATP [cytosol] + H2O [cytosol] + D-Glucose [extracellular space] -> ADP [cytosol] + D-Glucose [cytosol] + H+ [cytosol] + Phosphate [cytosol]
   Genes: WP_076979092.1 and WP_076979942.1 and WP_083707688.1

16. Glycine transport via ABC system (GLYabcpp)
   ATP [cytosol] + H2O [cytosol] + Glycine [periplasm] -> ADP [cytosol] + Glycine [cytosol] + H+ [cytosol] + Phosphate [cytosol]
   Genes: (WP_076980187.1 and WP_076980188.1 and WP_076980189.1 and WP_076980190.1) or (WP_076978642.1 and WP_076978643.1 and WP_076978644.1 and WP_076978645.1 and WP_076978646.1)

17. Glycine betaine transport via proton symport, reversible (GLYBt2r)
   Glycine betaine [extracellular space] + H+ [extracellular space] <-> Glycine betaine [cytosol] + H+ [cytosol]
   Genes: WP_076978560.1 or WP_076978787.1

18. Indoleacetaldehyde transport  extracellular (ID3ACALDt)
   Indole 3 acetaldehyde [cytosol] <-> Indole 3 acetaldehyde [extracellular space]

19. L lysine transport out via proton antiport reversible (LYSt3r)
   L-Lysine [cytosol] + H+ [extracellular space] -> H+ [cytosol] + L-Lysine [extracellular space]
   Genes: WP_076979596.1

20. Maltose transport via ABC system (MALTabc), EC 3.6.3.19
   ATP [cytosol] + H2O [cytosol] + Maltose [extracellular space] -> ADP [cytosol] + H+ [cytosol] + Maltose [cytosol] + Phosphate [cytosol]
   Genes: WP_076979092.1 and WP_076979942.1 and WP_083707688.1

21. MALTHPabc
   ATP [cytosol] + H2O [cytosol] + Maltoheptaose [extracellular space] -> ADP [cytosol] + H+ [cytosol] + Maltoheptaose [cytosol] + Phosphate [cytosol]
   Genes: WP_076979092.1 and WP_076979942.1 and WP_083707688.1

22. MAN1P transport inout via proton symport (MAN1Pt6)
   H+ [extracellular space] + D-Mannose 1-phosphate [extracellular space] <-> H+ [cytosol] + D-Mannose 1-phosphate [cytosol]

23. MAN6P transport inout via proton symport (MAN6Pt6)
   H+ [extracellular space] + D-Mannose 6-phosphate [extracellular space] <-> H+ [cytosol] + D-Mannose 6-phosphate [cytosol]

24. Magnesium transport in/out via permease (no H+) (MGt5)
   Magnesium [extracellular space] -> Magnesium [cytosol]
   Genes: WP_076978993.1 or WP_083707795.1

25. Sodium proton antiporter (H:NA is 2) (NAt3_2)
   Sodium [cytosol] + 2 H+ [extracellular space] -> 2 H+ [cytosol] + Sodium [extracellular space]
   Genes: WP_076978972.1

26. Ammonia ireversible transport (periplasm) (NH4tpp_1)
   H+ [periplasm] + Ammonium [periplasm] -> H+ [cytosol] + Ammonium [cytosol]
   Genes: WP_076980067.1

27. Octadecanoate transport via proton symport (OCDCAt2pp)
   H+ [periplasm] + Octadecanoate (n-C18:0) [periplasm] -> H+ [cytosol] + Octadecanoate (n-C18:0) [cytosol]
   Genes: WP_076980073.1

28. Octadecenoate transport via proton symport (OCDCEAt2pp)
   H+ [periplasm] + Octadecenoate (n-C18:1) [periplasm] -> H+ [cytosol] + Octadecenoate (n-C18:1) [cytosol]
   Genes: WP_076980073.1

29. PACt2r
   H+ [extracellular space] + Phenylacetic acid [extracellular space] <-> H+ [cytosol] + Phenylacetic acid [cytosol]

30. Phosphate transport via ABC system (PIabc), EC 3.6.3.27
   ATP [cytosol] + H2O [cytosol] + Phosphate [extracellular space] -> ADP [cytosol] + H+ [cytosol] + 2 Phosphate [cytosol]
   Genes: WP_076978600.1

31. Putrescine transport via ABC system (PTRCabc), EC 3.6.3.31
   ATP [cytosol] + H2O [cytosol] + Putrescine [extracellular space] -> ADP [cytosol] + H+ [cytosol] + Phosphate [cytosol] + Putrescine [cytosol]
   Genes: WP_076979468.1 and WP_076979470.1 and WP_083707725.1 and WP_083707726.1

32. Agmatine/putrescine antiporter (periplasm) (AGMPTRCtpp)
   Putrescine [cytosol] + Agmatine [periplasm] <-> Agmatine [cytosol] + Putrescine [periplasm]
   Genes: WP_076979301.1

33. D-ribose transport via ABC system (RIBabc), EC 3.6.3.17
   ATP [cytosol] + H2O [cytosol] + D-Ribose [extracellular space] -> ADP [cytosol] + H+ [cytosol] + Phosphate [cytosol] + D-Ribose [cytosol]
   Genes: WP_076979092.1 and WP_076979942.1 and WP_083707688.1

34. L-serine transport via ABC system (periplasm) (SERabcpp)
   ATP [cytosol] + H2O [cytosol] + L-Serine [periplasm] -> ADP [cytosol] + H+ [cytosol] + Phosphate [cytosol] + L-Serine [cytosol]
   Genes: WP_076978642.1 and WP_076978643.1 and WP_076978644.1 and WP_076978645.1 and WP_076978646.1

35. Sulfate transport in via proton symport (SO4t2)
   H+ [extracellular space] + Sulfate [extracellular space] -> H+ [cytosol] + Sulfate [cytosol]
   Genes: WP_076979136.1 or WP_083707678.1

36. Sulfur diffusion (St)
   Sulfur [extracellular space] <-> Sulfur [cytosol]
   Genes: none (spontaneous)

37. Sulfate transport via ABC system (SULabc), EC 3.6.3.25
   ATP [cytosol] + H2O [cytosol] + Sulfate [extracellular space] -> ADP [cytosol] + H+ [cytosol] + Phosphate [cytosol] + Sulfate [cytosol]
   Genes: WP_083707678.1

38. Tartrate/succinate antiporter (TARTRt7)
   Succinate [cytosol] + L-tartrate [extracellular space] <-> L-tartrate [cytosol] + Succinate [extracellular space]

39. Taurine transport via ABC system (TAURabc), EC 3.6.3.36
   ATP [cytosol] + H2O [cytosol] + Taurine [extracellular space] -> ADP [cytosol] + H+ [cytosol] + Phosphate [cytosol] + Taurine [cytosol]
   Genes: WP_076979431.1 and WP_076979432.1 and WP_076981029.1

40. Thymine transport inout via proton symport (THMt6)
   H+ [extracellular space] + Thymine [extracellular space] <-> H+ [cytosol] + Thymine [cytosol]

41. Trehalose  transport via ABC system (TREabc)
   ATP [cytosol] + H2O [cytosol] + Trehalose [extracellular space] -> ADP [cytosol] + H+ [cytosol] + Phosphate [cytosol] + Trehalose [cytosol]
   Genes: WP_076979092.1 and WP_076979942.1 and WP_083707688.1

42. Thiosulfate transport via ABC system (TSULabc), EC 3.6.3.25
   ATP [cytosol] + H2O [cytosol] + Thiosulfate [extracellular space] -> ADP [cytosol] + H+ [cytosol] + Phosphate [cytosol] + Thiosulfate [cytosol]
   Genes: WP_083707678.1

43. Tetradecanoate transport via proton symport (TTDCAt2pp)
   H+ [periplasm] + Tetradecanoate (n-C14:0) [periplasm] -> H+ [cytosol] + Tetradecanoate (n-C14:0) [cytosol]
   Genes: WP_083707825.1

44. Urate permease (URATEt_1)
   H+ [extracellular space] + Urate [extracellular space] <-> H+ [cytosol] + Urate [cytosol]

45. Zinc transport out via antiport (ZN2t4)
   Zinc [cytosol] + H+ [extracellular space] + Potassium [extracellular space] -> H+ [cytosol] + Potassium [cytosol] + Zinc [extracellular space]
   Genes: WP_076367364.1

46. Copper transport via ABC system (Cuabc), EC 3.6.3.4
   ATP [cytosol] + H2O [cytosol] + Cu2+ [extracellular space] -> ADP [cytosol] + Cu2+ [cytosol] + H+ [cytosol] + Phosphate [cytosol]
   Genes: WP_076980821.1

47. Copper export via ATPase (Cut1), EC 3.6.3.4
   ATP [cytosol] + Cu2+ [cytosol] + H2O [cytosol] -> ADP [cytosol] + H+ [cytosol] + Phosphate [cytosol] + Cu2+ [extracellular space]
   Genes: WP_076979044.1 or WP_076980821.1